Acetoin degradation in Streptomyces violaceus subsp. violarus

Class: Ketone degradation. Proteins placed by automatic annotation (unreviewed entries).

Other members. Genes: FHS41_003144 (A0A7W5F1J6)
